# Glycerolipid metabolism - Stenotrophomonas sp. KCTC 12332
KEGG pathway stek00561
Organism: Stenotrophomonas sp. KCTC 12332 (Prokaryotes > Bacteria > other Gammaproteobacteria > Stenotrophomonas)
Projected from a reference pathway through KEGG orthologs, so not all of it need apply to this organism.
Class: Metabolism > Lipid metabolism

Reactions:
sn-Glycerol 3-phosphate => 1-Acyl-sn-glycerol 3-phosphate. sn-Glycerol 3-phosphate + Acyl-CoA <=> 1-Acyl-sn-glycerol 3-phosphate + CoA (R00851, EC 2.3.1.15). Catalysed by glycerol-3-phosphate O-acyltransferase: AXG53_17490.
1,2-Diacyl-sn-glycerol => Phosphatidate. ATP + 1,2-Diacyl-sn-glycerol <=> ADP + Phosphatidate (R02240, EC 2.7.1.107). Catalysed by diacylglycerol kinase (ATP): AXG53_08230, AXG53_14060, AXG53_19325.
D-Glycerate => 3-Phospho-D-glycerate. ATP + D-Glycerate <=> ADP + 3-Phospho-D-glycerate (R01514, EC 2.7.1.31). Catalysed by D-glycerate 3-kinase: AXG53_04175.
Glycerol <=> D-Glyceraldehyde. Glycerol + NADP+ <=> D-Glyceraldehyde + NADPH + H+ (R01041, EC 1.1.1.2). Catalysed by alcohol dehydrogenase (NADP+): AXG53_00735.
